A KEGG organism pathway
Organism: Hymenobacter volaticus (Prokaryotes > Bacteria > Bacteroidota > Hymenobacter)
The steps and any description are KEGG's general ones. This genome's genes are matched to them by orthology.

Reactions:
- Trinitrotoluene => 4-Hydroxylamino-2,6-dinitrotoluene. Trinitrotoluene + 2 NADPH + 2 H+ <=> 4-Hydroxylamino-2,6-dinitrotoluene + 2 NADP+ + H2O (R08014, EC 1.-.-.-). Catalysed by N-ethylmaleimide reductase: MUN86_02895.
- Trinitrotoluene => 4-Hydroxylamino-2,6-dinitrotoluene. Trinitrotoluene + 2 NADH + 2 H+ <=> 4-Hydroxylamino-2,6-dinitrotoluene + 2 NAD+ + H2O (R08017, EC 1.-.-.-). Catalysed by N-ethylmaleimide reductase: MUN86_02895.
- Trinitrotoluene => 2-Hydroxylamino-4,6-dinitrotoluene. Trinitrotoluene + 2 NADH + 2 H+ <=> 2-Hydroxylamino-4,6-dinitrotoluene + 2 NAD+ + H2O (R08042, EC 1.-.-.-). Catalysed by N-ethylmaleimide reductase: MUN86_02895.

This pathway is Nitrotoluene degradation - Hymenobacter volaticus.
KEGG pathway hvl00633
Class: Metabolism > Xenobiotics biodegradation and metabolism
